Organism: Puccinia graminis f. sp. tritici CRL 75-36-700-3. Proteins placed by automatic annotation (unreviewed entries).

Sub-pathway: 4-aminobenzoate from chorismate
Step 1 of 2: aminodeoxychorismate synthase (EC 2.6.1.85). Genes: PGTG_06012 (E3K595)
  chorismate + L-glutamine = 4-amino-4-deoxychorismate + L-glutamate [RHEA:11672]

Sub-pathway: 7,8-dihydrofolate from 2-amino-4-hydroxy-6-hydroxymethyl-7,8-dihydropteridine diphosphate and 4-aminobenzoate
Step 1 of 2: dihydropteroate synthase (EC 2.5.1.15); 2-amino-4-hydroxy-6-hydroxymethyldihydropteridine diphosphokinase (EC 2.7.6.3). Genes: PGTG_05359 (E3K797)
  (7,8-dihydropterin-6-yl)methyl diphosphate + 4-aminobenzoate = 7,8-dihydropteroate + diphosphate [RHEA:19949]
  6-hydroxymethyl-7,8-dihydropterin + ATP = (7,8-dihydropterin-6-yl)methyl diphosphate + AMP + H(+) [RHEA:11412]

Not placed at a step:
Other members. Genes: PGTG_11433 (E3KLR5)

Pathway: tetrahydrofolate biosynthesis (cofactor biosynthesis) in Puccinia graminis f. sp. tritici CRL 75-36-700-3.
